Organism: Winogradskyella eximia. Proteins placed by automatic annotation (unreviewed entries).

Member: thymidylate synthase (EC 2.1.1.45). Genes: thyA (DFQ10_106129, A0A3D9H136)
  dUMP + (6R)-5,10-methylene-5,6,7,8-tetrahydrofolate = 7,8-dihydrofolate + dTMP [RHEA:12104]

Pathway: dTTP biosynthesis (pyrimidine metabolism) in Winogradskyella eximia.
